Glycolysis / Gluconeogenesis in unclassified Clostridium (metagenomic species pangenome msp_1601)
Subsystem of Gut microbiome atlas model msp_1601, a genome-scale metabolic model of unclassified Clostridium (metagenomic species pangenome msp_1601). It holds 17 reactions.
The model file names no subsystems; reactions are grouped by the subsystem or pathway that their identifiers have in BiGG, VMH, KEGG or MetaCyc, so a group may be only a fragment of its pathway.

- Pyruvate + TPP + H+ => CO2 + 2-Hydroxyethyl-ThPP in the cytosol. pyruvate:thiamin diphosphate acetaldehydetransferase (EC 1.2.4.1, 2.2.1.6, 4.1.1.1), no gene assigned.
- 2-Phospho-D-glycerate <=> H2O + Phosphoenolpyruvate in the cytosol. 2-Phospho-D-glycerate hydro-lyase (EC 4.2.1.11), no gene assigned.
- NADP + Ethanol <=> NADPH + H+ + Acetaldehyde in the cytosol. Ethanol:NADP+ oxidoreductase (EC 1.1.1.2, 1.1.1.71), no gene assigned.
- H2O + NAD + Acetaldehyde => NADH + Acetate + 2 H+ in the cytosol. Acetaldehyde:NAD+ oxidoreductase (EC 1.2.1.3, 1.2.1.5), no gene assigned.
- NAD + Ethanol <=> NADH + H+ + Acetaldehyde in the cytosol. Ethanol:NAD+ oxidoreductase (EC 1.1.1.1, 1.1.1.71), no gene assigned.
- Glyceraldehyde3-phosphate <=> Glycerone-phosphate in the cytosol. D-Glyceraldehyde-3-phosphate ketol-isomerase (EC 5.3.1.1), no gene assigned.
- H2O + NADP + Glyceraldehyde3-phosphate => NADPH + 2 H+ + 3-Phosphoglycerate in the cytosol. D-glyceraldehyde 3-phosphate:NADP+ oxidoreductase (EC 1.2.1.9), no gene assigned.
- 2-Phospho-D-glycerate <=> 3-Phosphoglycerate in the cytosol. 2-Phospho-D-glycerate 2,3-phosphomutase (EC 5.4.2.1, 5.4.2.4), no gene assigned.
- D-Glucose <=> beta-D-Glucose in the cytosol. alpha-D-Glucose 1-epimerase (EC 5.1.3.3), no gene assigned.
- ATP + beta-D-Glucose => ADP + beta-D-Glucose 6-phosphate in the cytosol. ATP:D-glucose 6-phosphotransferase (EC 2.7.1.1, 2.7.1.2), no gene assigned.
- D-glucose-6-phosphate <=> beta-D-Glucose 6-phosphate in the cytosol. alpha-D-Glucose 6-phosphate ketol-isomerase (EC 5.1.3.15, 5.3.1.9), no gene assigned.
- D-Glucose + H+ + Protein N-pros-phosphohistidine => D-glucose-6-phosphate + Protein histidine in the cytosol. Protein-N(pai)-phosphohistidine:sugar N(pai)-phosphotransferase (EC 2.7.1.69), no gene assigned.
- H+ + Salicin + Protein N-pros-phosphohistidine => Salicin-6P + Protein histidine in the cytosol. Protein-N(pai)-phosphohistidine:sugar N(pai)-phosphotransferase (EC 2.7.1.69), no gene assigned.
- H2O + Salicin-6P => beta-D-Glucose 6-phosphate + Saligenin in the cytosol. Salicin 6-phosphate glucohydrolase (EC 3.2.1.86), no gene assigned.
- H+ + Ursin + Protein N-pros-phosphohistidine => Arbutin-6P + Protein histidine in the cytosol. Protein-N(pai)-phosphohistidine:sugar N(pai)-phosphotransferase (EC 2.7.1.69), no gene assigned.
- H2O + Arbutin-6P => Quinol + beta-D-Glucose 6-phosphate in the cytosol. Arbutin 6-phosphate glucohydrolase (EC 3.2.1.86), no gene assigned.
- CoA + Pyruvate + 2 Oxidizedferredoxin => CO2 + Acetyl-CoA + 2 H+ + 2 Reducedferredoxin in the cytosol. pyruvate:ferredoxin 2-oxidoreductase (CoA-acetylating) (EC 1.2.7.1), no gene assigned.